S-methyl-L-methionine cycle

Organism: Trifolium pratense
Source: RedcloverCyc enzyme list, placed on PMN pathways by enzyme name (computationally predicted pathway/genome database)

Reactions in order:
1. S-adenosyl-L-methionine + L-methionine => S-adenosyl-L-homocysteine + S-methyl-L-methionine (EC 2.1.1.12; METHIONINE-S-METHYLTRANSFERASE-RXN)
   enzyme: methionine S-methyltransferase, encoded by TP57577_TGAC_V2_GENE5956, TP57577_TGAC_V2_GENE25657
   follows step 2
2. L-homocysteine + S-methyl-L-methionine => 2 L-methionine + H+ (EC 2.1.1.10; MMUM-RXN)
   enzyme: homocysteine S-methyltransferase, encoded by TP57577_TGAC_V2_GENE27961, TP57577_TGAC_V2_GENE26124

Genes (4): TP57577_TGAC_V2_GENE5956, TP57577_TGAC_V2_GENE25657, TP57577_TGAC_V2_GENE27961, TP57577_TGAC_V2_GENE26124

Identifier: PWY-5441
Synonyms: SMM cycle
Pathway class: L-methionine Salvage
Evidence in the reference record: experimental
References: PMID 12692340, 10747987

Summary (from the reference record of this pathway):
S-methylmethionine (SMM) is synthesized from methionine by methionine S-methyltransferase (MMT), a unique enzyme to plants. SMM has been hypothesized to be an essential methyl donor or transport form of sulfur. These remain to be tested. The SMM cycle has been hypothesized to rectify overshoots in the conversion of free methionine required for protein biosynthesis to adenosylmethionine in the SAM cycle (S-adenosyl-L-methionine cycle II) by providing a way to convert the methionine moiety locked up in adenosylmethionine back to free methionine. Alternatively, the SMM cycle has been hypothesized to regulate the cellular adenosylmethionine level hence the methylation ratio. Characterization of an Arabidopsis MMT knock-out mutant, which has a significant higher level of adenosylmethionine content and unaltered free methionine pool, indicates the SMM cycle contributes to regulation of cellular methylation ratio rather than preventing depletion of free methionine. SMM cycle operates through out the plant, and consumes one-half of the adenosylmethionine produced in the Arabidopsis leaves.
